L-phenylalanine degradation in Botrytis hyacinthi

Class: Amino-acid degradation. Proteins placed by automatic annotation (unreviewed entries).

Sub-pathway: acetoacetate and fumarate from L-phenylalanine
Step 6 of 6: fumarylacetoacetase (EC 3.7.1.2). Genes: BHYA_0066g00440 (A0A4Z1GQ33)
  4-fumarylacetoacetate + H2O = acetoacetate + fumarate + H(+) [RHEA:10244]

Not placed at a step:
Other members. Genes: BHYA_0066g00410 (A0A4Z1GU73), BHYA_0003g00410 (A0A4Z1HDJ7)
